A KEGG organism pathway
Organism: Candidatus Blochmanniella camponoti (Prokaryotes > Bacteria > Enterobacteria > Blochmanniella)
Projected from a reference pathway through KEGG orthologs, so not all of it need apply to this organism.

Genes
* xthA (M9394_00520): exodeoxyribonuclease III [K01142; EC 3.1.11.2]
* ligA (M9394_00895): DNA ligase (NAD+) [K01972; EC 6.5.1.2]
* polA (M9394_01520): DNA polymerase I [K02335; EC 2.7.7.7]
* mutY (M9394_02860): A/G-specific adenine glycosylase [K03575; EC 3.2.2.31]
* ung (M9394_01100): uracil-DNA glycosylase [K03648; EC 3.2.2.27]
* nth (M9394_00185): endonuclease III [K10773; EC 3.2.2.-, 4.2.99.18]

This pathway is Base excision repair - Candidatus Blochmanniella camponoti.
KEGG pathway bhb03410
Class: Genetic Information Processing > Replication and repair
